Siroheme biosynthesis in Aspergillus sydowii CBS 593.65

Class: Porphyrin-containing compound metabolism. Proteins placed by automatic annotation (unreviewed entries).

Sub-pathway: sirohydrochlorin from precorrin-2
Step 1 of 1: precorrin-2 dehydrogenase (EC 1.3.1.76). Genes: ASPSYDRAFT_93142 (A0A1L9T6P0)
  precorrin-2 + NAD(+) = sirohydrochlorin + NADH + 2 H(+) [RHEA:15613]
